A KEGG organism pathway
Organism: Caprimulgus europaeus (Eurasian nightjar)
Projected from a reference pathway through KEGG orthologs, so not all of it need apply to this organism.
Only part of this genome's gene assignments is listed here.

[Reaction sequence 1 (genes listed for only part of it)]
1. Glycine + Lipoylprotein => [Protein]-S8-aminomethyldihydrolipoyllysine + CO2. Reaction R03425.
2. [Protein]-S8-aminomethyldihydrolipoyllysine + Tetrahydrofolate <=> Dihydrolipoylprotein + 5,10-Methylenetetrahydrofolate + Ammonia (R04125, EC 2.1.2.10). Catalysed by glycine cleavage system T protein (aminomethyltransferase): AMT (306723869).
3. Dihydrolipoylprotein <=> Lipoylprotein. Dihydrolipoylprotein + NAD+ <=> Lipoylprotein + NADH + H+ (R03815, EC 1.8.1.4). Catalysed by dihydrolipoyl dehydrogenase: DLD (306718506).
4. From the substrate of step 2: Glycine + Tetrahydrofolate => Ammonia + 5,10-Methylenetetrahydrofolate. Glycine + Tetrahydrofolate + NAD+ <=> 5,10-Methylenetetrahydrofolate + Ammonia + CO2 + NADH + H+ (R01221, EC 1.4.1.27). Catalysed by dihydrolipoyl dehydrogenase: DLD; glycine cleavage system T protein (aminomethyltransferase): AMT.

[Further reactions]
- Pyruvate + Thiamin diphosphate => 2-(alpha-Hydroxyethyl)thiamine diphosphate. Pyruvate + Thiamin diphosphate <=> 2-(alpha-Hydroxyethyl)thiamine diphosphate + CO2 (R00014, EC 1.2.4.1). Catalysed by pyruvate dehydrogenase E1 component subunit beta: PDHB (306723908).
- 2-(alpha-Hydroxyethyl)thiamine diphosphate + Enzyme N6-(lipoyl)lysine <=> [Dihydrolipoyllysine-residue acetyltransferase] S-acetyldihydrolipoyllysine + Thiamin diphosphate (R03270, EC 1.2.4.1). Catalysed by pyruvate dehydrogenase E1 component subunit beta: PDHB.
- Enzyme N6-(dihydrolipoyl)lysine <=> Enzyme N6-(lipoyl)lysine. Enzyme N6-(dihydrolipoyl)lysine + NAD+ <=> Enzyme N6-(lipoyl)lysine + NADH + H+ (R07618, EC 1.8.1.4). Catalysed by dihydrolipoyl dehydrogenase: DLD.
- 2-Oxoglutarate + Thiamin diphosphate => 3-Carboxy-1-hydroxypropyl-ThPP. 2-Oxoglutarate + Thiamin diphosphate <=> 3-Carboxy-1-hydroxypropyl-ThPP + CO2 (R00621, EC 1.2.4.2). Catalysed by 2-oxoglutarate dehydrogenase E1 component: OGDHL (306720244), OGDH (306729875).
- 3-Carboxy-1-hydroxypropyl-ThPP + Enzyme N6-(lipoyl)lysine <=> [Dihydrolipoyllysine-residue succinyltransferase] S-succinyldihydrolipoyllysine + Thiamin diphosphate (R03316, EC 1.2.4.2). Catalysed by 2-oxoglutarate dehydrogenase E1 component: OGDHL, OGDH.
- Links Thiamin diphosphate + 3-Methyl-2-oxobutanoic acid and 2-Methyl-1-hydroxypropyl-ThPP. 3-Methyl-2-oxobutanoic acid + Thiamin diphosphate <=> 2-Methyl-1-hydroxypropyl-ThPP + CO2 (R07599, EC 1.2.4.4). Catalysed by 2-oxoisovalerate dehydrogenase E1 component subunit alpha: BCKDHA (306732002).
- Links 2-Methyl-1-hydroxypropyl-ThPP + Enzyme N6-(lipoyl)lysine and Thiamin diphosphate + [Dihydrolipoyllysine-residue (2-methylpropanoyl)transferase] S-(2-methylpropanoyl)dihydrolipoyllysine. 2-Methyl-1-hydroxypropyl-ThPP + Enzyme N6-(lipoyl)lysine <=> [Dihydrolipoyllysine-residue (2-methylpropanoyl)transferase] S-(2-methylpropanoyl)dihydrolipoyllysine + Thiamin diphosphate (R07600, EC 1.2.4.4). Catalysed by 2-oxoisovalerate dehydrogenase E1 component subunit alpha: BCKDHA.
- Links Thiamin diphosphate + 4-Methyl-2-oxopentanoate and 3-Methyl-1-hydroxybutyl-ThPP. 4-Methyl-2-oxopentanoate + Thiamin diphosphate <=> 3-Methyl-1-hydroxybutyl-ThPP + CO2 (R07601, EC 1.2.4.4). Catalysed by 2-oxoisovalerate dehydrogenase E1 component subunit alpha: BCKDHA.
- Links 3-Methyl-1-hydroxybutyl-ThPP + Enzyme N6-(lipoyl)lysine and Thiamin diphosphate + [Dihydrolipoyllysine-residue (2-methylpropanoyl)transferase] S-(3-methylbutanoyl)dihydrolipoyllysine. 3-Methyl-1-hydroxybutyl-ThPP + Enzyme N6-(lipoyl)lysine <=> [Dihydrolipoyllysine-residue (2-methylpropanoyl)transferase] S-(3-methylbutanoyl)dihydrolipoyllysine + Thiamin diphosphate (R07602, EC 1.2.4.4). Catalysed by 2-oxoisovalerate dehydrogenase E1 component subunit alpha: BCKDHA.
- Links Thiamin diphosphate + (S)-3-Methyl-2-oxopentanoic acid and 2-Methyl-1-hydroxybutyl-ThPP. (S)-3-Methyl-2-oxopentanoic acid + Thiamin diphosphate <=> 2-Methyl-1-hydroxybutyl-ThPP + CO2 (R07603, EC 1.2.4.4). Catalysed by 2-oxoisovalerate dehydrogenase E1 component subunit alpha: BCKDHA.
- Links 2-Methyl-1-hydroxybutyl-ThPP + Enzyme N6-(lipoyl)lysine and Thiamin diphosphate + [Dihydrolipoyllysine-residue (2-methylpropanoyl)transferase] S-(2-methylbutanoyl)dihydrolipoyllysine. 2-Methyl-1-hydroxybutyl-ThPP + Enzyme N6-(lipoyl)lysine <=> [Dihydrolipoyllysine-residue (2-methylpropanoyl)transferase] S-(2-methylbutanoyl)dihydrolipoyllysine + Thiamin diphosphate (R07604, EC 1.2.4.4). Catalysed by 2-oxoisovalerate dehydrogenase E1 component subunit alpha: BCKDHA.
- [Dihydrolipoyllysine-residue succinyltransferase] S-glutaryldihydrolipoyllysine => Enzyme N6-(dihydrolipoyl)lysine + Glutaryl-CoA. Glutaryl-CoA + Enzyme N6-(dihydrolipoyl)lysine <=> CoA + [Dihydrolipoyllysine-residue succinyltransferase] S-glutaryldihydrolipoyllysine (R02571, EC 2.3.1.61). Catalysed by 2-oxoglutarate dehydrogenase E2 component (dihydrolipoamide succinyltransferase): DLST (306722557).
- [Dihydrolipoyllysine-residue succinyltransferase] S-succinyldihydrolipoyllysine => Succinyl-CoA + Enzyme N6-(dihydrolipoyl)lysine. Succinyl-CoA + Enzyme N6-(dihydrolipoyl)lysine <=> CoA + [Dihydrolipoyllysine-residue succinyltransferase] S-succinyldihydrolipoyllysine (R02570, EC 2.3.1.61). Catalysed by 2-oxoglutarate dehydrogenase E2 component (dihydrolipoamide succinyltransferase): DLST.

This pathway is Lipoic acid metabolism - Caprimulgus europaeus (Eurasian nightjar).
KEGG pathway ceur00785
Class: Metabolism > Metabolism of cofactors and vitamins
